Gut microbiome atlas model msp_1405: Lysine degradation
Organism: unclassified Lachnospiraceae (metagenomic species pangenome msp_1405)
3 reactions.
The model file names no subsystems; reactions are grouped by the subsystem or pathway that their identifiers have in BiGG, VMH, KEGG or MetaCyc, so a group may be only a fragment of its pathway.

reaction | equation | compartment | EC | gene rule | PMID
L-Lysine carboxy-lyase | L-Lysine + H+ → CO2 + Cadaverine | cytosol | 4.1.1.18 | - | -
4-Trimethylammoniobutanal:NAD+ 1-oxidoreductase | H2O + NAD + 4-Trimethylammoniobutanal → NADH + 2 H+ + gamma-butyrobetaine | cytosol | 1.2.1.3, 1.2.1.47 | - | -
5,10-Methylenetetrahydrofolate:glycine hydroxymethyltransferase | Glycine + 4-Trimethylammoniobutanal ⇌ 3-Hydroxy-N6,N6,N6-trimethyl-L-lysine | cytosol | 2.1.2.1, 4.1.2.- | - | -